Tricarboxylic acid cycle in Calyptomena viridis

Class: Carbohydrate metabolism. Proteins placed by automatic annotation (unreviewed entries).

Sub-pathway: isocitrate from oxaloacetate
Step 2 of 2: aconitate hydratase (EC 4.2.1.3). Genes: Aco2 (CALVIR_R00994, A0A851CT98)
  citrate = D-threo-isocitrate [RHEA:10336]

Sub-pathway: succinate from succinyl-CoA (ligase route)
Step 1 of 1: succinate--CoA ligase (ADP-forming) (EC 6.2.1.5). Genes: Sucla2 (CALVIR_R09583, A0A851BZ15)
  succinate + ATP + CoA = succinyl-CoA + ADP + phosphate [RHEA:17661]
Step 1 of 1: succinate--CoA ligase (GDP-forming) (EC 6.2.1.4). Genes: Suclg2 (CALVIR_R04313, A0A851C9H1)
  GTP + succinate + CoA = succinyl-CoA + GDP + phosphate [RHEA:22120]

Sub-pathway: fumarate from succinate (eukaryal route)
Step 1 of 1: succinate dehydrogenase (EC 1.3.5.1). Genes: Sdhb (CALVIR_R00578, A0A851CYG7)
  a quinone + succinate = fumarate + a quinol [RHEA:40523]

Sub-pathway: (S)-malate from fumarate
Step 1 of 1: fumarate hydratase (EC 4.2.1.2). Genes: Fh (CALVIR_R02037, A0A851CDG7)
  (S)-malate = fumarate + H2O [RHEA:12460]
